# Vesicle trafficking > ER export trafficking > Coat protein II (COPII) coatomer machinery > coat protein recruiting > Sar1-GTPase-regulating protein (Sec16)

Organism: Selaginella moellendorffii
Source: MapMan bin assignment (PLAZA 5.0)

Genes assigned to this bin (35):
- SMO083G0004
- SMO083G0007
- SMO111G0013
- SMO111G0028
- SMO111G0071
- SMO111G0167
- SMO111G0194
- SMO111G0203
- SMO111G0215
- SMO111G0217
- SMO121G0002
- SMO121G0005
- SMO121G0006
- SMO121G0008
- SMO140G0014
- SMO140G0018
- SMO140G0025
- SMO140G0026
- SMO140G0034
- SMO140G0046
- SMO140G0048
- SMO140G0055
- SMO140G0059
- SMO140G0072
- SMO140G0073
- SMO140G0076
- SMO140G0080
- SMO140G0089
- SMO140G0093
- SMO140G0116
- SMO154G0001
- SMO232G0064
- SMO241G0008
- SMO338G0008
- SMO338G0029

Identifier: 22.1.1.2.3
Parent bin: Vesicle trafficking > ER export trafficking > Coat protein II (COPII) coatomer machinery > coat protein recruiting
